A KEGG organism pathway
Organism: Segatella copri (Prokaryotes > Bacteria > Bacteroidota > Segatella)
Genes are placed on KEGG's reference pathway by orthology. The organism may not use every step.
Only part of this genome's gene assignments is listed here.

## Reactions
2-Oxo-3-hydroxy-4-phosphobutanoate <=> O-Phospho-4-hydroxy-L-threonine. O-Phospho-4-hydroxy-L-threonine + 2-Oxoglutarate <=> 2-Oxo-3-hydroxy-4-phosphobutanoate + L-Glutamate (R05085, EC 2.6.1.52). Catalysed by phosphoserine aminotransferase: serC (LK433_08855).
D-Ribose 5-phosphate + D-Glyceraldehyde 3-phosphate + L-Glutamine => Pyridoxal phosphate. D-Ribose 5-phosphate + D-Glyceraldehyde 3-phosphate + L-Glutamine <=> Pyridoxal phosphate + L-Glutamate + 3 H2O + Orthophosphate (R10089, EC 4.3.3.6). Catalysed by pyridoxal 5'-phosphate synthase pdxS subunit: pdxS (LK433_00970); pyridoxal 5'-phosphate synthase pdxT subunit: pdxT (LK433_00965).
O-Phospho-4-hydroxy-L-threonine => 4-Hydroxy-L-threonine. O-Phospho-4-hydroxy-L-threonine + H2O <=> 4-Hydroxy-L-threonine + Orthophosphate (R05086, EC 4.2.3.1). Catalysed by threonine synthase: thrC (LK433_07775).
Pyridoxal => Pyridoxal phosphate. ATP + Pyridoxal <=> ADP + Pyridoxal phosphate (R00174, EC 2.7.1.35). Catalysed by pyridoxine kinase: LK433_08080.
Pyridoxine => Pyridoxine phosphate. ATP + Pyridoxine <=> ADP + Pyridoxine phosphate (R01909, EC 2.7.1.35). Catalysed by pyridoxine kinase: LK433_08080.
Pyridoxamine => Pyridoxamine phosphate. ATP + Pyridoxamine <=> ADP + Pyridoxamine phosphate (R02493, EC 2.7.1.35). Catalysed by pyridoxine kinase: LK433_08080.

This pathway is Vitamin B6 metabolism - Segatella copri.
KEGG pathway pcoi00750
Class: Metabolism > Metabolism of cofactors and vitamins

## Modules complete in this genome
Pyridoxal phosphate biosynthesis, R5P + glyceraldehyde-3P + glutamine => pyridoxal-P (M00916)
